Pyruvate fermentation in Brevibacillus laterosporus LMG 15441

Class: Fermentation. Proteins placed by automatic annotation (unreviewed entries).

Sub-pathway: formate from pyruvate
Step 1 of 1: formate C-acetyltransferase (EC 2.3.1.54). Genes: BRLA_c010330 (A0A075R2D7)
  formate + acetyl-CoA = pyruvate + CoA [RHEA:11844]
